Selenocysteinyl-tRNA(Sec) biosynthesis in Corynebacterium maris DSM 45190

Class: Aminoacyl-tRNA biosynthesis. Proteins placed by automatic annotation (unreviewed entries).

Sub-pathway: L-seryl-tRNA(Sec) from L-serine and tRNA(Sec)
Step 1 of 1: serine--tRNA ligase (EC 6.1.1.11). Genes: serS (B841_12060, S5SXB1)
  tRNA(Ser) + L-serine + ATP = L-seryl-tRNA(Ser) + AMP + diphosphate + H(+) [RHEA:12292]
  tRNA(Sec) + L-serine + ATP = L-seryl-tRNA(Sec) + AMP + diphosphate + H(+) [RHEA:42580]

Sub-pathway: selenocysteinyl-tRNA(Sec) from L-seryl-tRNA(Sec) (bacterial route)
Step 1 of 1: L-seryl-tRNA(Sec) selenium transferase (EC 2.9.1.1). Genes: selA (B841_05085, S5T1R6)
  L-seryl-tRNA(Sec) + selenophosphate + H(+) = L-selenocysteinyl-tRNA(Sec) + phosphate [RHEA:22728]
